Pathway: Fructose and mannose metabolism - Collinsella aerofaciens
KEGG pathway caer00051
Organism: Collinsella aerofaciens (Prokaryotes > Bacteria > Actinomycetota > Collinsella)
Genes are placed on KEGG's reference pathway by orthology. The organism may not use every step.
Class: Metabolism > Carbohydrate metabolism

[Reactions]
* D-Fructose 6-phosphate <=> D-Mannose 6-phosphate. D-Mannose 6-phosphate <=> D-Fructose 6-phosphate (R00772, EC 5.3.1.8). Catalysed by mannose-6-phosphate isomerase: CSV91_06465.
* D-Fructose => D-Fructose 6-phosphate. ATP + D-Fructose <=> ADP + D-Fructose 6-phosphate (R00760, EC 2.7.1.4). Catalysed by fructokinase: CSV91_03945.
* D-Fructose 6-phosphate => D-Fructose 1,6-bisphosphate. ATP + D-Fructose 6-phosphate <=> ADP + D-Fructose 1,6-bisphosphate (R00756, EC 2.7.1.11). Catalysed by 6-phosphofructokinase 2: CSV91_02575; ATP-dependent phosphofructokinase / diphosphate-dependent phosphofructokinase: CSV91_05915.
* D-Fructose 1,6-bisphosphate => D-Fructose 6-phosphate. D-Fructose 1,6-bisphosphate + H2O <=> D-Fructose 6-phosphate + Orthophosphate (R00762, EC 3.1.3.11). Catalysed by fructose-1,6-bisphosphatase III: CSV91_04305.
* D-Fructose 6-phosphate <=> D-Fructose 1,6-bisphosphate. Diphosphate + D-Fructose 6-phosphate <=> Orthophosphate + D-Fructose 1,6-bisphosphate (R00764, EC 2.7.1.90). Catalysed by ATP-dependent phosphofructokinase / diphosphate-dependent phosphofructokinase: CSV91_05915.
* D-Fructose 1,6-bisphosphate <=> D-Glyceraldehyde 3-phosphate. D-Fructose 1,6-bisphosphate <=> Glycerone phosphate + D-Glyceraldehyde 3-phosphate (R01068, EC 4.1.2.13). Catalysed by fructose-bisphosphate aldolase, class II: fba (CSV91_00720).
* D-Glyceraldehyde 3-phosphate <=> Glycerone phosphate (R01015, EC 5.3.1.1). Catalysed by triosephosphate isomerase (TIM): CSV91_00885.
* D-Fructose 1-phosphate <=> Glycerone phosphate + D-Glyceraldehyde (R02568, EC 4.1.2.13). Catalysed by fructose-bisphosphate aldolase, class II: fba.
* D-Fructose => D-Fructose 1-phosphate. Protein N(pi)-phospho-L-histidine + D-Fructose <=> Protein histidine + D-Fructose 1-phosphate (R03232, EC 2.7.1.202). Catalysed by fructose PTS system EIIBC or EIIC component: CSV91_02560.
* D-Mannose => D-Mannose 6-phosphate. Protein N(pi)-phospho-L-histidine + D-Mannose <=> Protein histidine + D-Mannose 6-phosphate (R02630, EC 2.7.1.191). Catalysed by mannose PTS system EIIAB component: CSV91_08800, CSV91_08540; mannose PTS system EIIC component: CSV91_08545, CSV91_06285; mannose PTS system EIID component: CSV91_08550, CSV91_06280.
* L-Rhamnulose => L-Rhamnulose 1-phosphate. ATP + L-Rhamnulose <=> ADP + L-Rhamnulose 1-phosphate (R03014, EC 2.7.1.5). Catalysed by rhamnulokinase: CSV91_07355.
* L-Rhamnulose 1-phosphate => (S)-Lactaldehyde + Glycerone phosphate. L-Rhamnulose 1-phosphate <=> Glycerone phosphate + (S)-Lactaldehyde (R02263, EC 4.1.2.19). Catalysed by rhamnulose-1-phosphate aldolase: CSV91_07350.
* D-Allose 6-phosphate <=> D-Allulose 6-phosphate (R09030, EC 5.3.1.6). Catalysed by ribose 5-phosphate isomerase B: rpiB (CSV91_01710).
